A KEGG organism pathway
Organism: Verticillium alfalfae (Eukaryotes > Fungi > Ascomycetes > Sordariomycetes)
The steps and any description are KEGG's general ones. This genome's genes are matched to them by orthology.

Genes
VDBG_04159: histone acetyltransferase type B subunit 2 [K10752]
VDBG_00370: chromodomain-helicase-DNA-binding protein [K11643; EC 5.6.2.-]
VDBG_07293: histone deacetylase [K06067; EC 3.5.1.98]
VDBG_06781: transcription regulatory protein SNF5 [K11648]
VDBG_04330: transcription regulatory protein SWI3 [K11649]
VDBG_01487: BRM-associated protein [K11650]
VDBG_05174: hypothetical protein [K11667]
VDBG_09377: ubiquitin carboxyl-terminal hydrolase [K05610; EC 3.4.19.12]
VDBG_05195: DNA helicase [K11338; EC 5.6.2.3]
VDBG_05176: hypothetical protein [K11672]
VDBG_08805: hypothetical protein [K11673]
VDBG_04149: INO80 chromatin remodeling complex Ies1 [K11675]
VDBG_03650: hypothetical protein [K11676]
VDBG_07827: hypothetical protein [K03140]
VDBG_03709: actin [K11400]
VDBG_02465: helicase SWR1 [K11661; EC 5.6.2.-]
VDBG_04247: SWR1-complex protein [K11324]
VDBG_08919: YEATS domain-containing protein [K11341]
VDBG_02822: hypothetical protein [K11664]
VDBG_05687: histone H2A.Z [K11251]
VDBG_09673: histone H2A [K11251]
VDBG_09661: actin [K11662]
VDBG_05887: hypothetical protein [K11663]
VDBG_04122: transcription-associated protein [K08874]
VDBG_05319: hypothetical protein [K11339]
VDBG_00758: CT20 family protein [K11343]
VDBG_00061: hypothetical protein [K11322]
VDBG_04866: hypothetical protein [K11344]
VDBG_08333: histone acetyltransferase ESA1 [K11304; EC 2.3.1.48]

The pathway described above: ATP-dependent chromatin remodeling - Verticillium alfalfae
KEGG pathway val03082
Class: Genetic Information Processing > Chromosome
